NADH dehydrogenase in Pseudooceanicola algae Lw-13e

Genome GCF_003590145.2 (Alphaproteobacteria); 15 of 15 orthologous groups present.

- NuoB, NADH:ubiquinone oxidoreductase 20 kD subunit (chain B) or related Fe-S oxidoreductase (COG0377; EC 7.1.1.2): PSAL_RS02435 (WP_196222816.1, 174 aa)
  a ubiquinone + NADH + 5 H(+)(in) = a ubiquinol + NAD(+) + 4 H(+)(out)
- NuoD, NADH:ubiquinone oxidoreductase 49 kD subunit (chain D) (COG0649; EC 7.1.1.2): PSAL_RS02445 (WP_119839663.1, 404 aa)
  a ubiquinone + NADH + 5 H(+)(in) = a ubiquinol + NAD(+) + 4 H(+)(out)
- NuoK, NADH:ubiquinone oxidoreductase subunit 11 or 4L (chain K) (COG0713; EC 7.1.1.2): PSAL_RS02510 (WP_119839651.1, 101 aa)
  a ubiquinone + NADH + 5 H(+)(in) = a ubiquinol + NAD(+) + 4 H(+)(out)
- NuoA, NADH:ubiquinone oxidoreductase subunit 3 (chain A) (COG0838; EC 7.1.1.2): PSAL_RS02430 (WP_119839666.1, 121 aa)
  a ubiquinone + NADH + 5 H(+)(in) = a ubiquinol + NAD(+) + 4 H(+)(out)
- NuoJ, NADH:ubiquinone oxidoreductase subunit 6 (chain J) (COG0839; EC 7.1.1.2): PSAL_RS02505 (WP_119839652.1, 202 aa)
  a ubiquinone + NADH + 5 H(+)(in) = a ubiquinol + NAD(+) + 4 H(+)(out)
- NuoC, NADH:ubiquinone oxidoreductase 27 kD subunit (chain C) (COG0852; EC 7.1.1.2): PSAL_RS02440 (WP_119839664.1, 203 aa)
  a ubiquinone + NADH + 5 H(+)(in) = a ubiquinol + NAD(+) + 4 H(+)(out)
- NuoH, NADH:ubiquinone oxidoreductase subunit 1 (chain H) (COG1005; EC 7.1.1.2): PSAL_RS02490 (WP_119839655.1, 346 aa)
  a ubiquinone + NADH + 5 H(+)(in) = a ubiquinol + NAD(+) + 4 H(+)(out)
- NuoN, NADH:ubiquinone oxidoreductase subunit 2 (chain N) (COG1007; EC 7.1.1.2): PSAL_RS02525 (WP_119839648.1, 478 aa)
  a ubiquinone + NADH + 5 H(+)(in) = a ubiquinol + NAD(+) + 4 H(+)(out)
- NuoM, NADH:ubiquinone oxidoreductase subunit 4 (chain M) (COG1008; EC 7.1.1.2): PSAL_RS02520 (WP_119839649.1, 516 aa)
  a ubiquinone + NADH + 5 H(+)(in) = a ubiquinol + NAD(+) + 4 H(+)(out)
- NuoL, Membrane H+-translocase/NADH:ubiquinone oxidoreductase subunit 5 (chain L)/Multisubunit Na+/H+ antiporter, MnhA subunit (COG1009; EC 7.1.1.2): PSAL_RS02515 (WP_119839650.1, 713 aa), PSAL_RS19025 (WP_119840899.1, 959 aa)
  a ubiquinone + NADH + 5 H(+)(in) = a ubiquinol + NAD(+) + 4 H(+)(out)
- NuoG, NADH dehydrogenase/NADH:ubiquinone oxidoreductase 75 kD subunit (chain G) (COG1034; EC 7.1.1.2): PSAL_RS02485 (WP_119839656.1, 671 aa)
  a ubiquinone + NADH + 5 H(+)(in) = a ubiquinol + NAD(+) + 4 H(+)(out)
- NuoI, Formate hydrogenlyase subunit 6/NADH:ubiquinone oxidoreductase 23 kD subunit (chain I) (COG1143; EC 7.1.1.2): PSAL_RS02495 (WP_119839654.1, 164 aa)
  a ubiquinone + NADH + 5 H(+)(in) = a ubiquinol + NAD(+) + 4 H(+)(out)
- NuoF, NADH:ubiquinone oxidoreductase, NADH-binding 51 kD subunit (chain F) (COG1894; EC 7.1.1.2): PSAL_RS02470 (WP_119839659.1, 432 aa), PSAL_RS07245 (WP_119839825.1, 505 aa)
  a ubiquinone + NADH + 5 H(+)(in) = a ubiquinol + NAD(+) + 4 H(+)(out)
- NuoE, NADH:ubiquinone oxidoreductase 24 kD subunit (chain E) (COG1905; EC 7.1.1.2): PSAL_RS02455 (WP_119839661.1, 282 aa), PSAL_RS07250 (WP_119839826.1, 154 aa)
  a ubiquinone + NADH + 5 H(+)(in) = a ubiquinol + NAD(+) + 4 H(+)(out)
- NDUFA12, NADH:ubiquinone oxidoreductase NDUFA12 subunit (Leigh syndrome) (COG3761): PSAL_RS01485 (WP_119838004.1, 127 aa)
